Transport, extracellular in Dietzia alimentaria 72
Subsystem of EMBL GEMs Dietzia alimentaria 72, a genome-scale metabolic model of Dietzia alimentaria 72. It holds 25 reactions and 18 genes.
The model file names no subsystems; reactions are grouped by the subsystem or pathway that their identifiers have in BiGG, VMH, KEGG or MetaCyc, so a group may be only a fragment of its pathway.

reaction | equation | compartment | EC | gene rule | PMID
ACALDt: Acetaldehyde reversible transport | Acetaldehyde [extracellular space] <-> Acetaldehyde [cytosol] | several | - | none (spontaneous) | -
ALAt2r: L alanine reversible transport via proton symport | L-Alanine [extracellular space] + H+ [extracellular space] <-> L-Alanine [cytosol] + H+ [cytosol] | several | - | WP_010539796.1 or WP_010541242.1 | -
ALAt4: Alanine-Sodium symporter | L-Alanine [extracellular space] + Sodium [extracellular space] -> L-Alanine [cytosol] + Sodium [cytosol] | several | - | WP_010541242.1 | -
BZt: Benzoate transport (diffusion) | Benzoate [extracellular space] <-> Benzoate [cytosol] | several | - | none (spontaneous) | -
CHLt2: Choline transport via proton symport | Choline [extracellular space] + H+ [extracellular space] <-> Choline [cytosol] + H+ [cytosol] | several | - | WP_010542437.1 | -
CO2t: CO2 transporter via diffusion | CO2 [extracellular space] <-> CO2 [cytosol] | several | - | none (spontaneous) | -
ETHAt: Ethanolamine transport via diffusion  extracellular | Ethanolamine [extracellular space] <-> Ethanolamine [cytosol] | several | - | - | -
GLYCLTt2r: Glycolate transport via proton symport, reversible | Glycolate [extracellular space] + H+ [extracellular space] <-> Glycolate [cytosol] + H+ [cytosol] | several | - | WP_010541808.1 | -
GLYt2r: Glycine reversible transport via proton symport | Glycine [extracellular space] + H+ [extracellular space] <-> Glycine [cytosol] + H+ [cytosol] | several | - | WP_010541242.1 | -
GUAt2r: Guanine reversible transport via proton symport | Guanine [extracellular space] + H+ [extracellular space] -> Guanine [cytosol] + H+ [cytosol] | several | - | WP_010542130.1 | -
H2Ot: H2O transport via diffusion | H2O [extracellular space] <-> H2O [cytosol] | several | - | none (spontaneous) | -
H2St | Hydrogen sulfide [extracellular space] <-> Hydrogen sulfide [cytosol] | several | - | none (spontaneous) | -
HXANt2r: Hypoxanthine reversible transport via proton symport | H+ [extracellular space] + Hypoxanthine [extracellular space] -> H+ [cytosol] + Hypoxanthine [cytosol] | several | - | WP_010542130.1 | -
Kt2r: Potassium reversible transport  via proton symport | H+ [extracellular space] + Potassium [extracellular space] -> H+ [cytosol] + Potassium [cytosol] | several | - | WP_010541972.1 or WP_081477148.1 or (WP_029458003.1 and WP_081477148.1) | -
L_LACt2r: L lactate reversible transport via proton symport | H+ [extracellular space] + L-Lactate [extracellular space] <-> H+ [cytosol] + L-Lactate [cytosol] | several | - | WP_010541808.1 | -
NAt3_1: Sodium proton antiporter  HNA is 11 | Sodium [cytosol] + H+ [extracellular space] -> H+ [cytosol] + Sodium [extracellular space] | several | - | WP_010539958.1 or WP_010539995.1 or WP_010540883.1 or WP_010540884.1 or WP_010540885.1 | -
NH4t: Ammonia reversible transport | Ammonium [extracellular space] <-> Ammonium [cytosol] | several | - | WP_010541543.1 (can also be spontaneous) | -
NMNP: NMN permease | NMN [extracellular space] -> NMN [cytosol] | several | - | WP_010540645.1 | -
NOt: NO transport (diffusion) | Nitric oxide [extracellular space] <-> Nitric oxide [cytosol] | several | - | - | -
O2t: O2 transport  diffusion | O2 [extracellular space] <-> O2 [cytosol] | several | - | none (spontaneous) | -
PIt2r: Phosphate reversible transport via symport | H+ [extracellular space] + Phosphate [extracellular space] <-> H+ [cytosol] + Phosphate [cytosol] | several | - | WP_010540315.1 | -
PNTOt2: Pantothenate reversible transport via proton symport | H+ [extracellular space] + (R)-Pantothenate [extracellular space] <-> H+ [cytosol] + (R)-Pantothenate [cytosol] | several | - | WP_010542116.1 | -
SPMDt3: Spermidine transport out via proton antiport | Spermidine [cytosol] + H+ [extracellular space] -> H+ [cytosol] + Spermidine [extracellular space] | several | - | WP_010541437.1 | -
THMt2: Thiamine transport in via proton symport | H+ [extracellular space] + Thiamin [extracellular space] -> H+ [cytosol] + Thiamin [cytosol] | several | - | - | -
XTSNt2: Xanthosine transport in via proton symport | H+ [extracellular space] + Xanthosine [extracellular space] <-> H+ [cytosol] + Xanthosine [cytosol] | several | - | - | -